Organism: Coffea canephora
Source: MapMan bin assignment (PLAZA 5.0)

Genes assigned to this bin (2):
- Cc08_g00700
- Cc09_g10610

MapMan bin: Lipid metabolism > glycerolipid biosynthesis > phosphatidate > endoplasmic reticulum phosphatidate biosynthesis > glycerol-3-phosphate acyltransferase (GPAT9)
Identifier: 5.2.1.2.3
Parent bin: Lipid metabolism > glycerolipid biosynthesis > phosphatidate > endoplasmic reticulum phosphatidate biosynthesis
